Glycolysis / Gluconeogenesis - Peribacillus butanolivorans
KEGG pathway pbut00010
Organism: Peribacillus butanolivorans (Prokaryotes > Bacteria > Bacilli > Peribacillus)
The steps and any description are KEGG's general ones. This genome's genes are matched to them by orthology.
Class: Metabolism > Carbohydrate metabolism

Glycolysis (Embden-Meyerhof pathway), glucose => pyruvate (module M00001, complete in this genome)
(1) alpha-D-Glucose => alpha-D-Glucose 6-phosphate. ATP + alpha-D-Glucose <=> ADP + alpha-D-Glucose 6-phosphate (R01786, EC 2.7.1.2). Catalysed by glucokinase: DTO10_03245, DTO10_12590, DTO10_13415.
(2) alpha-D-Glucose 6-phosphate <=> D-Fructose 6-phosphate (R13199, EC 5.3.1.9). Catalysed by glucose-6-phosphate isomerase: DTO10_09195.
(3) D-Fructose 6-phosphate => D-Fructose 1,6-bisphosphate. ATP + D-Fructose 6-phosphate <=> ADP + D-Fructose 1,6-bisphosphate (R00756, EC 2.7.1.11). Catalysed by 6-phosphofructokinase 1: pfkA (DTO10_05075).
(4) D-Fructose 1,6-bisphosphate <=> Glycerone phosphate + D-Glyceraldehyde 3-phosphate (R01068, EC 4.1.2.13). Catalysed by fructose-bisphosphate aldolase, class II: DTO10_10870, DTO10_16000.
(5) Glycerone phosphate <=> D-Glyceraldehyde 3-phosphate. D-Glyceraldehyde 3-phosphate <=> Glycerone phosphate (R01015, EC 5.3.1.1). Catalysed by triosephosphate isomerase (TIM): DTO10_09945.
(6) D-Glyceraldehyde 3-phosphate <=> 3-Phospho-D-glyceroyl phosphate. D-Glyceraldehyde 3-phosphate + Orthophosphate + NAD+ <=> 3-Phospho-D-glyceroyl phosphate + NADH + H+ (R01061, EC 1.2.1.12, 1.2.1.59). Catalysed by glyceraldehyde 3-phosphate dehydrogenase (phosphorylating): gap (DTO10_09955); glyceraldehyde-3-phosphate dehydrogenase (NAD(P)+) (phosphorylating): DTO10_04985. Alternatively: D-Glyceraldehyde 3-phosphate + Orthophosphate + NADP+ <=> 3-Phospho-D-glyceroyl phosphate + NADPH + H+ (R01063, EC 1.2.1.59). Catalysed by glyceraldehyde-3-phosphate dehydrogenase (NAD(P)+) (phosphorylating): DTO10_04985.
(7) 3-Phospho-D-glyceroyl phosphate <=> 3-Phospho-D-glycerate. ATP + 3-Phospho-D-glycerate <=> ADP + 3-Phospho-D-glyceroyl phosphate (R01512, EC 2.7.2.3). Catalysed by phosphoglycerate kinase: pgk (DTO10_09950).
(8) 3-Phospho-D-glycerate <=> 2-Phospho-D-glycerate. 2-Phospho-D-glycerate <=> 3-Phospho-D-glycerate (R01518, EC 5.4.2.11, 5.4.2.12). Catalysed by 2,3-bisphosphoglycerate-dependent phosphoglycerate mutase: DTO10_06925; 2,3-bisphosphoglycerate-independent phosphoglycerate mutase: DTO10_09940.
(9) 2-Phospho-D-glycerate <=> Phosphoenolpyruvate. 2-Phospho-D-glycerate <=> Phosphoenolpyruvate + H2O (R00658, EC 4.2.1.11). Catalysed by enolase 1/2/3: DTO10_09935.
(10) Phosphoenolpyruvate => Pyruvate. ATP + Pyruvate <=> ADP + Phosphoenolpyruvate (R00200, EC 2.7.1.40). Catalysed by pyruvate kinase: pyk (DTO10_05070).

Gluconeogenesis, oxaloacetate => fructose-6P (module M00003, complete in this genome)
(1) Oxaloacetate => Phosphoenolpyruvate. ATP + Oxaloacetate <=> ADP + Phosphoenolpyruvate + CO2 (R00341, EC 4.1.1.49). Catalysed by phosphoenolpyruvate carboxykinase (ATP): pckA (DTO10_08470).
(2) Phosphoenolpyruvate <=> 2-Phospho-D-glycerate. Reaction R00658 (DTO10_09935), as in step 9 of module M00001.
(3) 2-Phospho-D-glycerate <=> 3-Phospho-D-glycerate. Reaction R01518 (DTO10_06925, DTO10_09940), as in step 8 of module M00001.
(4) 3-Phospho-D-glycerate <=> 3-Phospho-D-glyceroyl phosphate. Reaction R01512 (pgk), as in step 7 of module M00001.
(5) 3-Phospho-D-glyceroyl phosphate <=> D-Glyceraldehyde 3-phosphate. Reaction R01061 (gap, DTO10_04985), as in step 6 of module M00001. Alternatively: Reaction R01063 (DTO10_04985), as in step 6 of module M00001.
(6) D-Glyceraldehyde 3-phosphate <=> Glycerone phosphate. Reaction R01015 (DTO10_09945), as in step 5 of module M00001.
(7) Glycerone phosphate + D-Glyceraldehyde 3-phosphate <=> D-Fructose 1,6-bisphosphate. Reaction R01068 (DTO10_10870, DTO10_16000), as in step 4 of module M00001.
(8) D-Fructose 1,6-bisphosphate => D-Fructose 6-phosphate. D-Fructose 1,6-bisphosphate + H2O <=> D-Fructose 6-phosphate + Orthophosphate (R00762, EC 3.1.3.11). Catalysed by fructose-1,6-bisphosphatase II: glpX (DTO10_10855).

Pyruvate oxidation, pyruvate => acetyl-CoA (module M00307, complete in this genome)
(1) Pyruvate + Thiamin diphosphate => 2-(alpha-Hydroxyethyl)thiamine diphosphate. Pyruvate + Thiamin diphosphate <=> 2-(alpha-Hydroxyethyl)thiamine diphosphate + CO2 (R00014, EC 1.2.4.1). Catalysed by pyruvate dehydrogenase E1 component subunit alpha: pdhA (DTO10_19705); pyruvate dehydrogenase E1 component subunit beta: DTO10_19710.
(2) 2-(alpha-Hydroxyethyl)thiamine diphosphate + Enzyme N6-(lipoyl)lysine <=> [Dihydrolipoyllysine-residue acetyltransferase] S-acetyldihydrolipoyllysine + Thiamin diphosphate (R03270, EC 1.2.4.1). Catalysed by pyruvate dehydrogenase E1 component subunit alpha: pdhA; pyruvate dehydrogenase E1 component subunit beta: DTO10_19710.
(3) [Dihydrolipoyllysine-residue acetyltransferase] S-acetyldihydrolipoyllysine <=> Acetyl-CoA + Enzyme N6-(dihydrolipoyl)lysine. Acetyl-CoA + Enzyme N6-(dihydrolipoyl)lysine <=> CoA + [Dihydrolipoyllysine-residue acetyltransferase] S-acetyldihydrolipoyllysine (R02569, EC 2.3.1.12). Catalysed by pyruvate dehydrogenase E2 component (dihydrolipoyllysine-residue acetyltransferase): DTO10_19715, DTO10_25300.
- Alternative to steps 1-3: Pyruvate => Acetyl-CoA. Pyruvate + CoA + NAD+ <=> Acetyl-CoA + CO2 + NADH + H+ (R00209, EC 1.2.1.104). Catalysed by pyruvate dehydrogenase E1 component subunit alpha: pdhA; pyruvate dehydrogenase E1 component subunit beta: DTO10_19710; dihydrolipoyl dehydrogenase: lpdA (DTO10_02925), lpdA (DTO10_17775), lpdA (DTO10_19720), lpdA (DTO10_25295), lpdA (DTO10_26155); pyruvate dehydrogenase E2 component (dihydrolipoyllysine-residue acetyltransferase): DTO10_19715, DTO10_25300. Alternatively: 2 Reduced ferredoxin + Acetyl-CoA + CO2 + 2 H+ <=> 2 Oxidized ferredoxin + Pyruvate + CoA (R01196, EC 1.2.7.11). Catalysed by 2-oxoglutarate/2-oxoacid ferredoxin oxidoreductase subunit alpha: DTO10_20995; 2-oxoglutarate/2-oxoacid ferredoxin oxidoreductase subunit beta: DTO10_21000.
(4) Enzyme N6-(dihydrolipoyl)lysine <=> Enzyme N6-(lipoyl)lysine. Enzyme N6-(dihydrolipoyl)lysine + NAD+ <=> Enzyme N6-(lipoyl)lysine + NADH + H+ (R07618, EC 1.8.1.4). Catalysed by dihydrolipoyl dehydrogenase: lpdA.

Further reactions
- alpha-D-Glucose <=> beta-D-Glucose (R01602, EC 5.1.3.3). Catalysed by aldose 1-epimerase: DTO10_19100.
- beta-D-Glucose => beta-D-Glucose 6-phosphate. ATP + beta-D-Glucose <=> ADP + beta-D-Glucose 6-phosphate (R01600, EC 2.7.1.2). Catalysed by glucokinase: DTO10_03245, DTO10_12590, DTO10_13415.
- alpha-D-Glucose 6-phosphate <=> beta-D-Glucose 6-phosphate (R02739, EC 5.3.1.9). Catalysed by glucose-6-phosphate isomerase: DTO10_09195.
- alpha-D-Glucose 6-phosphate <=> beta-D-Fructose 6-phosphate (R02740, EC 5.3.1.9). Catalysed by glucose-6-phosphate isomerase: DTO10_09195.
- Acetyl-CoA => Acetate. ATP + Acetate + CoA <=> ADP + Acetyl-CoA + Orthophosphate (R00229, EC 6.2.1.13). Catalysed by acetate---CoA ligase (ADP-forming): DTO10_26755.
- Acetate => Acetyl-CoA. ATP + Acetate + CoA <=> AMP + Diphosphate + Acetyl-CoA (R00235, EC 6.2.1.1). Catalysed by acetyl-CoA synthetase: DTO10_05255, DTO10_05315.
- Acetaldehyde <=> Acetate. Acetaldehyde + NAD+ + H2O <=> Acetate + NADH + H+ (R00710, EC 1.2.1.3). Catalysed by aldehyde dehydrogenase (NAD+): DTO10_00655, DTO10_17450, DTO10_19140.
- Ethanol <=> Acetaldehyde. Ethanol + NAD+ <=> Acetaldehyde + NADH + H+ (R00754, EC 1.1.1.1). Catalysed by alcohol dehydrogenase, propanol-preferring: DTO10_14060.
- D-Glucose 1-phosphate <=> alpha-D-Glucose 6-phosphate (R00959, EC 5.4.2.2). Catalysed by phosphoglucomutase: DTO10_17145.
- D-Glucose => alpha-D-Glucose 6-phosphate. Protein N(pi)-phospho-L-histidine + D-Glucose <=> Protein histidine + alpha-D-Glucose 6-phosphate (R02738, EC 2.7.1.199). Catalysed by maltose/glucose PTS system EIICB component: DTO10_22820; glucose PTS system EIICBA or EIICB component: DTO10_13670.
- Salicin 6-phosphate => beta-D-Glucose 6-phosphate. Salicin 6-phosphate + H2O <=> Salicyl alcohol + beta-D-Glucose 6-phosphate (R05134, EC 3.2.1.86). Catalysed by 6-phospho-beta-glucosidase: DTO10_21150; 6-phospho-beta-glucosidase: DTO10_12585, DTO10_16305.
- Arbutin 6-phosphate => beta-D-Glucose 6-phosphate. Arbutin 6-phosphate + H2O <=> Hydroquinone + beta-D-Glucose 6-phosphate (R05133, EC 3.2.1.86). Catalysed by 6-phospho-beta-glucosidase: DTO10_21150; 6-phospho-beta-glucosidase: DTO10_12585, DTO10_16305.

Modules complete in this genome
- Glycolysis, core module involving three-carbon compounds (M00002)
- Gluconeogenesis, oxaloacetate => fructose-6P (M00003)
- Glycolysis (Embden-Meyerhof pathway), glucose => pyruvate (M00001)
- Pyruvate oxidation, pyruvate => acetyl-CoA (M00307)
